Carbohydrate-active enzymes of one genome, by CAZy family (locus or protein name [GenBank protein]).
Glycoside Hydrolases (GH) in 26 proteins; GlycosylTransferases (GT) in 33 proteins; Polysaccharide Lyases (PL) in 5 proteins; Carbohydrate Esterases (CE) in 2 proteins; Auxiliary Activitys (AA) in 2 proteins; Carbohydrate-Binding Modules (CBM) in 14 proteins

GH3
  RAL92_08660 (NagZ) [XAY12834.1]
GH13
  RAL92_11830 (TreS) [XAY13431.1]
  RAL92_14240 [XAY08627.1]
  RAL92_15520 [XAY13931.1]
GH17
  RAL92_19930 [XAY09697.1]
GH17+GT2
  RAL92_21555 [XAY10000.1]
GH19
  RAL92_10980 [XAY13272.1]
  RAL92_04885 [XAY12122.1]
  RAL92_20480 (fragment) [XAY09800.1]
GH23
  RAL92_22235 (MltF) [XAY10131.1]
  RAL92_08580 [XAY12818.1]
  RAL92_16305 [XAY09019.1]
  RAL92_09095 [XAY12918.1]
GH23+CBM50+CBM50+CBM50
  RAL92_18230 [XAY09388.1]
GH24
  RAL92_25950 [XAY10831.1]
GH50
  RAL92_07230 [XAY13871.1]
GH73
  RAL92_18090 (FlgJ) [XAY09362.1]
GH77
  RAL92_14235 (MalQ) [XAY08626.1]
GH102
  RAL92_16400 [XAY09036.1]
GH103
  RAL92_04550 (MltB) [XAY12061.1]
  RAL92_04580 [XAY12066.1]
GHnc
  RAL92_19995 (MltG) [XAY09710.1]
  RAL92_04555 [XAY12062.1]
GT2
  RAL92_25530 [XAY10752.1]
  RAL92_18015 [XAY09347.1]
  RAL92_12860 [XAY13623.1]
  RAL92_19040 [XAY09526.1]
  RAL92_26515 [XAY10938.1]
  RAL92_09910 [XAY13069.1]
  RAL92_22730 (Alg8) [XAY10226.1]
GT4
  RAL92_04430 [XAY12039.1]
  RAL92_19045 [XAY09527.1]
  RAL92_23105 [XAY10298.1]
  RAL92_19260 [XAY09567.1]
  RAL92_25335 [XAY10713.1]
  RAL92_25385 [XAY10723.1]
  RAL92_25350 [XAY10716.1]
GT5
  RAL92_14225 (GlgA) [XAY08624.1]
GT9
  RAL92_25395 (WaaF) [XAY10725.1]
  RAL92_25390 (WaaC) [XAY10724.1]
GT19
  RAL92_21430 (LpxB) [XAY09975.1]
GT28
  RAL92_06185 (MurG) [XAY12365.1]
GT30
  RAL92_25260 (WaaA) [XAY10698.1]
GT35
  RAL92_15490 [XAY08868.1]
GT51
  RAL92_03765 (PbpC) [XAY13838.1]
  RAL92_25670 [XAY14007.1]
  RAL92_23760 (MrcB) [XAY10417.1]
  RAL92_01820 (MtgA) [XAY11547.1]
GT104
  RAL92_16030 (EarP) [XAY08966.1]
GT119
  RAL92_06180 (FtsW) [XAY12364.1]
  RAL92_04545 (RodA) [XAY13845.1]
GT121
  RAL92_25320 [XAY10710.1]
GTnc
  RAL92_18055 (PseG) [XAY09355.1]
  RAL92_19065 [XAY09531.1]
  RAL92_14270 [XAY08633.1]
PL5
  RAL92_22760 [XAY10232.1]
  RAL92_12820 [XAY13615.1]
PL7
  RAL92_09370 [XAY12971.1]
  RAL92_09385 [XAY12974.1]
  RAL92_02140 [XAY11607.1]
CE4
  RAL92_17625 (PuuE) [XAY09272.1]
CE11
  RAL92_06215 (LpxC) [XAY12371.1]
AA10+CBM73
  RAL92_13370 (GbpA) [XAY13719.1]
  RAL92_13375 (GbpA) [XAY13720.1]
CBM32+CBM5+CBM5
  RAL92_08975 [XAY12894.1]
CBM48+GH13
  RAL92_14250 (GlgX) [XAY08629.1]
  RAL92_14230 (TreZ) [XAY08625.1]
  RAL92_15510 (GlgB) [XAY08872.1]
CBM50
  RAL92_00100 [XAY11210.1]
  RAL92_21335 [XAY13979.1]
  RAL92_25020 [XAY10651.1]
CBMnc
  RAL92_13445 [XAY13733.1]
  RAL92_13430 [XAY13730.1]
  RAL92_06595 [XAY12444.1]

Name of this entry: Metapseudomonas otitidis Tg_9B.